Organism: Phaseolus vulgaris
Source: PlantRegMap
Method: promoter motif matches that lie in conserved elements or pass the FunTFBS conservation filter

Targets with a functional binding site (FunTFBS) (67):
Phvul.003G271100, Phvul.011G082700, Phvul.008G284100, Phvul.004G020500, Phvul.003G021900, Phvul.011G059800, Phvul.011G038700, Phvul.001G203700, Phvul.001G141500, Phvul.010G154700, Phvul.008G275600, Phvul.008G201600, Phvul.002G070700, Phvul.003G193300, Phvul.009G008600, Phvul.002G035900, Phvul.008G045100, Phvul.005G000900, Phvul.002G168600, Phvul.010G101700, Phvul.006G213200, Phvul.008G010000, Phvul.001G261700, Phvul.011G187000, Phvul.009G093500,
Phvul.010G159600, Phvul.007G240700, Phvul.008G089300, Phvul.006G027300, Phvul.005G126300, Phvul.007G012600, Phvul.007G186700, Phvul.007G267900, Phvul.008G109200, Phvul.007G210600, Phvul.010G029000, Phvul.008G111700, Phvul.003G109700, Phvul.002G245400, Phvul.005G097300, Phvul.003G197900, Phvul.004G059300, Phvul.007G252400, Phvul.003G109500, Phvul.001G214400, Phvul.006G074200, Phvul.006G161100, Phvul.001G064900, Phvul.006G098500, Phvul.008G226400,
Phvul.009G186900, Phvul.003G193200, Phvul.011G022800, Phvul.010G027500, Phvul.003G065200, Phvul.002G107000, Phvul.010G039500, Phvul.002G304700, Phvul.005G070800, Phvul.007G073400, Phvul.003G189900, Phvul.006G183200, Phvul.010G029100, Phvul.009G166000, Phvul.005G147500, Phvul.004G130600, Phvul.009G184800

Targets with a motif in a conserved element (334):
Phvul.007G212300, Phvul.010G135600, Phvul.003G146700, Phvul.009G065700, Phvul.001G150800, Phvul.001G034300, Phvul.003G114200, Phvul.009G086000, Phvul.005G112500, Phvul.004G009900, Phvul.002G226900, Phvul.008G275800, Phvul.007G002400, Phvul.002G147900, Phvul.006G101800, Phvul.003G174000, Phvul.008G119000, Phvul.002G176200, Phvul.002G176300, Phvul.009G089300, Phvul.008G016500, Phvul.002G333000, Phvul.007G069400, Phvul.011G129200, Phvul.001G047200,
Phvul.009G216800, Phvul.001G150100, Phvul.011G069700, Phvul.002G311100, Phvul.006G192300, Phvul.005G085800, Phvul.001G154800, Phvul.002G236500, Phvul.003G163600, Phvul.009G015600, Phvul.008G103000, Phvul.007G088000, Phvul.007G161700, Phvul.008G038000, Phvul.002G209100, Phvul.010G032800, Phvul.001G003400, Phvul.005G118500, Phvul.001G101200, Phvul.007G195000, Phvul.008G137500, Phvul.008G251400, Phvul.001G113600, Phvul.011G048900, Phvul.006G047800,
Phvul.003G160500, Phvul.008G282600, Phvul.008G065900, Phvul.008G048500, Phvul.001G215700, Phvul.010G064600, Phvul.003G059800, Phvul.006G174700, Phvul.008G118800, Phvul.003G256800, Phvul.009G091700, Phvul.L004300, Phvul.009G053200, Phvul.002G281100, Phvul.010G113000, Phvul.010G080700, Phvul.008G250900, Phvul.007G091900, Phvul.001G038600, Phvul.005G148100, Phvul.002G087500, Phvul.003G111500, Phvul.010G034100, Phvul.003G143800, Phvul.004G051600,
Phvul.002G010700, Phvul.006G046200, Phvul.002G196300, Phvul.002G186600, Phvul.002G041300, Phvul.010G091600, Phvul.009G064400, Phvul.008G080200, Phvul.005G088900, Phvul.004G106700, Phvul.011G029500, Phvul.009G220800, Phvul.004G148100, Phvul.007G098200, Phvul.008G061000, Phvul.004G153200, Phvul.008G160500, Phvul.009G086700, Phvul.006G135300, Phvul.005G076900, Phvul.007G090700, Phvul.005G020100, Phvul.001G176400, Phvul.006G176900, Phvul.002G133900,
Phvul.008G147000, Phvul.007G277300, Phvul.001G030900, Phvul.008G219400, Phvul.003G164100, Phvul.010G018800, Phvul.003G218100, Phvul.007G031200, Phvul.011G053200, Phvul.006G134000, Phvul.009G046200, Phvul.007G090600, Phvul.004G029500, Phvul.005G131000, Phvul.001G213500, Phvul.007G219200, Phvul.011G069500, Phvul.008G243300, Phvul.006G162400, Phvul.011G126500, Phvul.009G017300, Phvul.010G137500, Phvul.002G018100, Phvul.001G236700, Phvul.007G160200,
Phvul.011G182100, Phvul.009G045000, Phvul.008G233800, Phvul.007G122300, Phvul.010G031000, Phvul.007G170200, Phvul.003G113300, Phvul.011G033200, Phvul.006G032800, Phvul.008G160700, Phvul.010G082500, Phvul.007G143300, Phvul.006G163900, Phvul.011G095200, Phvul.002G273100, Phvul.007G174900, Phvul.007G166400, Phvul.004G148400, Phvul.008G118200, Phvul.001G266600, Phvul.008G022600, Phvul.001G030400, Phvul.006G102100, Phvul.005G024800, Phvul.009G051600,
Phvul.003G276300, Phvul.002G117300, Phvul.002G018300, Phvul.004G168200, Phvul.007G229200, Phvul.011G212000, Phvul.009G071500, Phvul.001G067600, Phvul.006G181600, Phvul.006G061300, Phvul.007G039200, Phvul.004G148800, Phvul.002G237600, Phvul.002G000100, Phvul.003G096500, Phvul.003G080100, Phvul.010G099000, Phvul.001G092000, Phvul.008G061300, Phvul.008G255800, Phvul.001G088000, Phvul.010G059500, Phvul.003G186700, Phvul.008G084600, Phvul.010G054200,
Phvul.001G028100, Phvul.010G147500, Phvul.006G210400, Phvul.009G200900, Phvul.011G172700, Phvul.008G256100, Phvul.007G077600, Phvul.010G075600, Phvul.004G176200, Phvul.010G120000, Phvul.009G072300, Phvul.005G015500, Phvul.003G218400, Phvul.009G254600, Phvul.001G034900, Phvul.009G108900, Phvul.005G057600, Phvul.011G211100, Phvul.011G104000, Phvul.001G046700, Phvul.011G080600, Phvul.001G204900, Phvul.006G074500, Phvul.011G152500, Phvul.010G065900,
Phvul.008G227100, Phvul.004G046000, Phvul.008G222100, Phvul.009G158100, Phvul.004G000600, Phvul.009G058500, Phvul.004G168900, Phvul.001G132200, Phvul.005G042900, Phvul.006G103900, Phvul.007G250400, Phvul.008G111500, Phvul.007G044300, Phvul.011G142700, Phvul.010G041500, Phvul.011G152600, Phvul.008G288200, Phvul.011G096100, Phvul.007G094500, Phvul.011G040700, Phvul.011G113900, Phvul.007G178300, Phvul.006G170100, Phvul.001G090100, Phvul.007G211500,
Phvul.001G164100, Phvul.011G001100, Phvul.004G037400, Phvul.008G202600, Phvul.001G114900, Phvul.005G104500, Phvul.002G280500, Phvul.003G011300, Phvul.004G125900, Phvul.010G097600, Phvul.001G107500, Phvul.007G096400, Phvul.005G034000, Phvul.004G082100, Phvul.002G052900, Phvul.003G069200, Phvul.008G055400, Phvul.002G268200, Phvul.011G043600, Phvul.001G027000, Phvul.009G252200, Phvul.003G167300, Phvul.011G110000, Phvul.009G113700, Phvul.007G015200,
Phvul.005G042400, Phvul.005G037300, Phvul.001G087000, Phvul.008G189200, Phvul.009G173300, Phvul.002G237700, Phvul.001G137100, Phvul.001G118800, Phvul.008G004100, Phvul.004G044200, Phvul.002G078400, Phvul.011G005400, Phvul.009G092400, Phvul.007G026700, Phvul.003G083600, Phvul.003G013300, Phvul.003G048600, Phvul.010G080600, Phvul.008G120400, Phvul.008G100300, Phvul.002G232200, Phvul.009G086900, Phvul.002G224400, Phvul.009G082900, Phvul.002G322100,
Phvul.007G054200, Phvul.004G068000, Phvul.008G107000, Phvul.006G107900, Phvul.010G088900, Phvul.001G254500, Phvul.001G149400, Phvul.009G229500, Phvul.004G097800, Phvul.007G030400, Phvul.007G139100, Phvul.002G165800, Phvul.008G026200, Phvul.001G235000, Phvul.001G115000, Phvul.007G002300, Phvul.005G173400, Phvul.007G156900, Phvul.009G032100, Phvul.006G073400, Phvul.008G254100, Phvul.010G155600, Phvul.009G166200, Phvul.009G032700, Phvul.004G171200,
Phvul.003G047300, Phvul.011G004400, Phvul.007G215300, Phvul.002G316500, Phvul.006G198300, Phvul.007G155000, Phvul.007G226200, Phvul.011G023400, Phvul.004G054500, Phvul.007G224100, Phvul.003G118300, Phvul.003G072900, Phvul.002G189700, Phvul.002G162700, Phvul.003G044900, Phvul.004G093700, Phvul.003G184700, Phvul.002G285800, Phvul.001G199700, Phvul.006G164000, Phvul.002G278100, Phvul.011G105800, Phvul.003G272000, Phvul.002G027300, Phvul.001G011300,
Phvul.006G087500, Phvul.003G008600, Phvul.006G202000, Phvul.011G054800, Phvul.004G014000, Phvul.005G099800, Phvul.002G060000, Phvul.004G142400, Phvul.008G282400

Regulon: Phvul.008G254600 targets
